Arginine biosynthesis in Odoribacter splanchnicus DSM 20712

Genome GCF_000190535.1 (Bacteroidota); 9 of 12 orthologous groups present.

- ArgB, N-acetylglutamate kinase (COG0548; EC 2.7.2.8): ODOSP_RS14120 (WP_013612981.1, 251 aa)
  N-acetyl-L-glutamate + ATP = N-acetyl-L-glutamyl 5-phosphate + ADP
- ArgC, N-acetyl-gamma-glutamylphosphate reductase (COG0002; EC 1.2.1.38): ODOSP_RS14110 (WP_013612979.1, 319 aa)
  N-acetyl-L-glutamate 5-semialdehyde + phosphate + NADP(+) = N-acetyl-L-glutamyl 5-phosphate + NADPH + H(+)
- ArgD, Acetylornithine aminotransferase (COG4992; EC 2.6.1.11;EC 2.6.1.17): ODOSP_RS07025 (WP_013611659.1, 403 aa), ODOSP_RS14115 (WP_013612980.1, 390 aa)
  N(2)-acetyl-L-ornithine + 2-oxoglutarate = N-acetyl-L-glutamate 5-semialdehyde + L-glutamate; N-succinyl-(2S,6S)-2,6-diaminopimelate + 2-oxoglutarate = (S)-2-succinylamino-6-oxoheptanedioate + L-glutamate
- ArgE, Acetylornithine deacetylase (COG0624; EC 3.5.1.16): ODOSP_RS13285 (WP_013612816.1, 456 aa), ODOSP_RS14125 (WP_013612982.1, 346 aa)
  N(2)-acetyl-L-ornithine + H2O = L-ornithine + acetate
- CarA, Carbamoylphosphate synthase small subunit (COG0505; EC 6.3.5.5): ODOSP_RS13785 (WP_013612915.1, 360 aa)
  hydrogencarbonate + L-glutamine + 2 ATP + H2O = carbamoyl phosphate + L-glutamate + 2 ADP + phosphate + 2 H(+)
- CarB, Carbamoylphosphate synthase large subunit (COG0458; EC 6.3.5.5): ODOSP_RS00600 (WP_013610483.1, 328 aa), ODOSP_RS04690 (WP_013611239.1, 354 aa), ODOSP_RS13790 (WP_013612916.1, 1071 aa)
  hydrogencarbonate + L-glutamine + 2 ATP + H2O = carbamoyl phosphate + L-glutamate + 2 ADP + phosphate + 2 H(+)
- ArgF, Ornithine carbamoyltransferase (COG0078; EC 2.1.3.3): ODOSP_RS09170 (WP_013612058.1, 333 aa)
  carbamoyl phosphate + L-ornithine = L-citrulline + phosphate + H(+)
- ArgG, Argininosuccinate synthase (COG0137; EC 6.3.4.5): ODOSP_RS14105 (WP_013612978.1, 395 aa)
  L-citrulline + L-aspartate + ATP = 2-(N(omega)-L-arginino)succinate + AMP + diphosphate + H(+)
- ArgH, Argininosuccinate lyase (COG0165; EC 4.3.2.1): ODOSP_RS14130 (WP_013612983.1, 445 aa)
  2-(N(omega)-L-arginino)succinate = fumarate + L-arginine
Not found in this genome: ArgA (COG1246), ArgJ (COG1364), ArgD (COG0160)
